Organism: Paraburkholderia diazotrophica. Proteins placed by automatic annotation (unreviewed entries).

Sub-pathway: L-tryptophan from chorismate
Step 1 of 5: anthranilate synthase (EC 4.1.3.27). Genes: trpE (SAMN05192539_105430, A0A1H7ED98)
  chorismate + L-glutamine = anthranilate + pyruvate + L-glutamate + H(+) [RHEA:21732]
Step 2 of 5: anthranilate phosphoribosyltransferase (EC 2.4.2.18). Genes: trpD (SAMN05192539_105428, A0A1H7EMF0)
  N-(5-phospho-beta-D-ribosyl)anthranilate + diphosphate = 5-phospho-alpha-D-ribose 1-diphosphate + anthranilate [RHEA:11768]
Step 3 of 5: phosphoribosylanthranilate isomerase (EC 5.3.1.24). Genes: trpF (SAMN05192539_102823, A0A1H7DBG7)
  N-(5-phospho-beta-D-ribosyl)anthranilate = 1-(2-carboxyphenylamino)-1-deoxy-D-ribulose 5-phosphate [RHEA:21540]
Step 4 of 5: indole-3-glycerol-phosphate synthase (EC 4.1.1.48). Genes: trpC (SAMN05192539_105427, A0A1H7ED49)
  1-(2-carboxyphenylamino)-1-deoxy-D-ribulose 5-phosphate + H(+) = (1S,2R)-1-C-(indol-3-yl)glycerol 3-phosphate + CO2 + H2O [RHEA:23476]
Step 5 of 5: tryptophan synthase (EC 4.2.1.20). Genes: trpA (SAMN05192539_102826, A0A1H7DBI7), trpB (SAMN05192539_102824, A0A1H7DL99)
  (1S,2R)-1-C-(indol-3-yl)glycerol 3-phosphate + L-serine = D-glyceraldehyde 3-phosphate + L-tryptophan + H2O [RHEA:10532]

Pathway: L-tryptophan biosynthesis (amino-acid biosynthesis) in Paraburkholderia diazotrophica.
